DTMP biosynthesis via salvage pathway in Chimaeribacter coloradensis

Class: Pyrimidine metabolism. Proteins placed by automatic annotation (unreviewed entries).

Sub-pathway: dTMP from thymine
Step 1 of 2: thymidine phosphorylase (EC 2.4.2.4); pyrimidine-nucleoside phosphorylase (EC 2.4.2.2). Genes: deoA (CYR32_05345, A0A2N5E9M5)
  thymidine + phosphate = 2-deoxy-alpha-D-ribose 1-phosphate + thymine [RHEA:16037]
